A KEGG organism pathway
Organism: Metabacillus elymi (Prokaryotes > Bacteria > Bacilli > Metabacillus)
Projected from a reference pathway through KEGG orthologs, so not all of it need apply to this organism.

Reactions
* UDP-glucose => UDP-glucuronate. UDP-glucose + H2O + 2 NAD+ <=> UDP-glucuronate + 2 NADH + 2 H+ (R00286, EC 1.1.1.22). Catalysed by UDPglucose 6-dehydrogenase: HUW50_06630, HUW50_07595.
* Ascorbate => L-Ascorbate 6-phosphate. Protein N(pi)-phospho-L-histidine + Ascorbate <=> Protein histidine + L-Ascorbate 6-phosphate (R07671, EC 2.7.1.194). Catalysed by ascorbate PTS system EIIB component: HUW50_05660; ascorbate PTS system EIIC component: HUW50_05655.
* L-Ribulose 5-phosphate <=> D-Xylulose 5-phosphate (R05850, EC 5.1.3.4). Catalysed by L-ribulose-5-phosphate 4-epimerase: araD (HUW50_17655).
* D-Glucuronolactone <=> D-Glucarate. D-Glucuronolactone + NAD+ + 2 H2O <=> D-Glucarate + NADH + H+ (R02957, EC 1.2.1.3). Catalysed by aldehyde dehydrogenase (NAD+): HUW50_05340.
* D-Glucarate <=> 5-Dehydro-4-deoxy-D-glucarate. D-Glucarate <=> 5-Dehydro-4-deoxy-D-glucarate + H2O (R02752, EC 4.2.1.40). Catalysed by glucarate dehydratase: gudD (HUW50_03795).
* 5-Dehydro-4-deoxy-D-glucarate <=> 2,5-Dioxopentanoate. 5-Dehydro-4-deoxy-D-glucarate <=> 2,5-Dioxopentanoate + H2O + CO2 (R02279, EC 4.2.1.41). Catalysed by 5-dehydro-4-deoxyglucarate dehydratase: kdgD (HUW50_03805).
* 2,5-Dioxopentanoate <=> 2-Oxoglutarate. 2,5-Dioxopentanoate + NADP+ + H2O <=> 2-Oxoglutarate + NADPH + H+ (R00264, EC 1.2.1.3). Catalysed by aldehyde dehydrogenase (NAD+): HUW50_05340.
* D-Glucarate <=> 2-Dehydro-3-deoxy-D-glucarate. D-Glucarate <=> 2-Dehydro-3-deoxy-D-glucarate + H2O (R08056, EC 4.2.1.40). Catalysed by glucarate dehydratase: gudD.
* 2-Dehydro-3-deoxy-D-xylonate <=> 2,5-Dioxopentanoate. 2-Dehydro-3-deoxy-D-xylonate <=> 2,5-Dioxopentanoate + H2O (R09186, EC 4.2.1.141). Catalysed by 2-dehydro-3-deoxy-D-arabinonate dehydratase: HUW50_20550, HUW50_22775.

Name of this pathway: Ascorbate and aldarate metabolism - Metabacillus elymi
KEGG pathway meku00053
Class: Metabolism > Carbohydrate metabolism
